Reactions with no subsystem in Dielma fastidiosa JC13
Subsystem of AGORA2 Dielma fastidiosa JC13, a genome-scale metabolic model of Dielma fastidiosa JC13, version 2.01. It holds 5 reactions and 9 genes.

- ADP [cytosol] + 4 H+ [extracellular space] + phosphate [cytosol] → ATP [cytosol] + H2O [cytosol] + 3 H+ [cytosol]. ATP synthase (four protons for one ATP) (EC 3.6.3.14), encoded by unknown gene and DAHG_RS05270 and unknown genes and DAHG_RS05260 and unknown gene and DAHG_RS05265 and DAHG_RS05250 and DAHG_RS05255.
- 2 H+ [cytosol] + 0.5 O2 [cytosol] + Ubiquinol-8 [cytosol] → H2O [cytosol] + 2 H+ [extracellular space] + Ubiquinone-8 [cytosol]. cytochrome oxidase bd (ubiquinol-8: 2 protons) (EC 1.10.3.14), encoded by unknown genes and DAHG_RS11710 and unknown gene.
- Hydrogen [cytosol] + 2 H+ [cytosol] + Ubiquinone-8 [cytosol] → 2 H+ [extracellular space] + Ubiquinol-8 [cytosol]. hydrogenase (ubiquinone-8: 2 protons) (EC 1.12.99.6), encoded by DAHG_RS08160 and unknown genes.
- 4.5 H+ [cytosol] + NADH [cytosol] + Ubiquinone-8 [cytosol] → 3.5 H+ [extracellular space] + NAD+ [cytosol] + Ubiquinol-8 [cytosol]. NADH dehydrogenase (ubiquinone-8 & 3.5 protons) (EC 1.6.5.3), encoded by unknown genes and (DAHG_RS08170 or DAHG_RS08165) and unknown genes.
- 0.0079397 10-Formyltetrahydrofolate + 0.0079397 2-Demethylmenaquinone 8 + 0.0079397 5-Methyltetrahydrofolate + 0.0079397 acyl carrier protein + 0.0018061 Peptidoglycan polymer (n subunits) + 0.0079397 Adenosylcobalamin + 0.0018061 Anteisoheptadecanoyllipoteichoic acid (n=24), linked, unsubstituted + 0.0018061 Anteisoheptadecanoyllipoteichoic acid (n=24), linked, N-acetyl-D-glucosamine + 0.0018061 Anteisoheptadecanoyllipoteichoic acid (n=24), linked, D-alanine substituted + 0.0018061 Anteisoheptadecanoyllipoteichoic acid (n=24), linked, glucose substituted + 0.26756 L-alanine + 0.0079397 S-Adenosyl-L-methionine + 0.1934 L-arginine + 0.14833 L-asparagine + 0.14833 L-aspartate + 41.2914 ATP + 0.0079397 calcium(2+) + 0.0079397 Chloride + 0.0085871 cardiolipin (tetraoctadecanoyl, n-C18:0) + 0.0085871 cardiolipin (14-methyl-hexadecanoyl, anteiso-C17) + 0.0085871 cardiolipin (15-methyl-hexadecanoyl, iso-C17) + 0.0079397 CoA + 0.0079397 Co2+ + 0.026124 CTP + 0.0079397 Cu2+ + 0.056954 L-cysteine + 0.015964 dATP + 0.010912 dCTP + 0.010912 dGTP + DNA replication + 0.015964 dTTP + 0.0079397 FAD + 0.0079397 Fe2+ + 0.0079397 Fe3+ + 0.261 L-glutamine + 0.261 L-glutamate + 0.40933 Glycine + 0.0018061 glycerol teichoic acid (n=45), linked, unsubstituted + 0.0018061 glycerol teichoic acid (n=45), linked, D-ala substituted + 0.0018061 glycerol teichoic acid (n=45), linked, glucose substituted + 0.0079397 Reduced glutathione + 0.042403 GTP + 41.257 H+ + 0.081948 L-histidine + 0.0018061 Isoheptadecanoyllipoteichoic acid (n=24), linked, unsubstituted + 0.0018061 Isoheptadecanoyllipoteichoic acid (n=24), linked, N-acetyl-D-glucosamine + 0.0018061 Isoheptadecanoyllipoteichoic acid (n=24), linked, D-alanine substituted + 0.0018061 Isoheptadecanoyllipoteichoic acid (n=24), linked, glucose substituted + 0.27043 L-isoleucine + 0.0079397 potassium + 0.34746 L-leucine + 0.3237 L-lysine + 0.1135 L-methionine + 0.0079397 magnesium + 0.0079397 Mn2+ + 0.0079397 Menaquinone 8 + 0.0079397 NAD+ + 0.0079397 NADP+ + 0.0085871 phosphatidylethanolamine (dioctadecanoyl, n-C18:0) + 0.0085871 Phosphatidylethanolamine (14-methyl-hexadecanoyl, anteiso-C17) + 0.0085871 Phosphatidylethanolamine (15-methyl-hexadecanoyl, iso-C17) + 0.0085871 Phosphatidylglycerol (dioctadecanoyl, n-C18:0) + 0.0085871 Phosphatidylglycerol (14-methyl-hexadecanoyl, anteiso-C17) + 0.0085871 Phosphatidylglycerol (15-methyl-hexadecanoyl, iso-C17) + 0.17619 L-phenylalanine + 0.0079397 Protoheme + 0.16103 L-proline + Protein biosynthesis + 0.0079397 Putrescine + 0.0079397 Pyridoxal 5-phosphate + 0.0079397 Ubiquinone-8 + 0.0079397 Riboflavin + RNA transcription + 0.21675 L-serine + 0.0079397 Siroheme + 0.0079397 sulfate + 0.0079397 Spermidine + 0.0018061 Stearoyllipoteichoic acid (n=24), linked, unsubstituted + 0.0018061 Stearoyllipoteichoic acid (n=24), linked, N-acetyl-D-glucosamine + 0.0018061 Stearoyllipoteichoic acid (n=24), linked, D-alanine substituted + 0.0018061 Stearoyllipoteichoic acid (n=24), linked, glucose substituted + 0.0018061 minor teichoic acid (acetylgalactosamine glucose phosphate, n=30) + 0.0079397 5,6,7,8-Tetrahydrofolate + 0.0079397 Thiamine diphosphate + 0.18684 L-threonine + 0.054496 L-tryptophan + 0.11104 L-tyrosine + 0.0018061 Undecaprenyl diphosphate + 0.028225 UTP + 0.30772 L-valine + 0.0079397 Zinc → 0.0072242 Peptidoglycan polymer (n-1 subunits) + 41.257 ADP + 0.0079397 apoprotein + Produced biomass + 0.0079397 Cobinamide + 0.0079397 5,6-Dimethylbenzimidazole + 45.354 H2O + 41.2491 phosphate + 0.1849 Diphosphate in the cytosol. bio1, no gene assigned.